A KEGG organism pathway
Organism: Pseudomonas fitomaticsae (Prokaryotes > Bacteria > other Gammaproteobacteria > Pseudomonas)
Derived from the reference map by orthology, which does not show that the pathway is active here.

[Reaction sequence 1]
1) L-Glutamate => N-Acetyl-L-glutamate. Acetyl-CoA + L-Glutamate <=> CoA + N-Acetyl-L-glutamate (R00259, EC 2.3.1.1). Catalysed by glutamate N-acetyltransferase / amino-acid N-acetyltransferase: argJ (KJY40_23745); amino-acid N-acetyltransferase: argA (KJY40_29030).
2) N-Acetyl-L-glutamate => N-Acetyl-L-glutamate 5-phosphate. ATP + N-Acetyl-L-glutamate <=> ADP + N-Acetyl-L-glutamate 5-phosphate (R02649, EC 2.7.2.8). Catalysed by acetylglutamate kinase: argB (KJY40_00125).
3) N-Acetyl-L-glutamate 5-phosphate => N-Acetyl-L-glutamate 5-semialdehyde. N-Acetyl-L-glutamate 5-semialdehyde + Orthophosphate + NADP+ <=> N-Acetyl-L-glutamate 5-phosphate + NADPH + H+ (R03443, EC 1.2.1.38). Catalysed by N-acetyl-gamma-glutamyl-phosphate reductase: argC (KJY40_27360).
4) N-Acetyl-L-glutamate 5-semialdehyde => N-Acetylornithine. N-Acetylornithine + 2-Oxoglutarate <=> N-Acetyl-L-glutamate 5-semialdehyde + L-Glutamate (R02283, EC 2.6.1.11). Catalysed by acetylornithine/N-succinyldiaminopimelate aminotransferase: KJY40_24840, KJY40_27710.
5) N-Acetylornithine => L-Ornithine. N-Acetylornithine + H2O <=> Acetate + L-Ornithine (R00669, EC 3.5.1.16). Catalysed by acetylornithine deacetylase: argE (KJY40_17080), argE (KJY40_29035). Alternatively: N-Acetylornithine + L-Glutamate <=> L-Ornithine + N-Acetyl-L-glutamate (R02282, EC 2.3.1.35). Catalysed by glutamate N-acetyltransferase / amino-acid N-acetyltransferase: argJ.

[Reaction sequence 2]
1) Carbamoyl phosphate + L-Ornithine => L-Citrulline. Carbamoyl phosphate + L-Ornithine <=> Orthophosphate + L-Citrulline (R01398, EC 2.1.3.3). Catalysed by ornithine carbamoyltransferase: KJY40_23540, argF (KJY40_24260).
2) L-Citrulline + L-Aspartate => N-(L-Arginino)succinate. ATP + L-Citrulline + L-Aspartate <=> AMP + Diphosphate + N-(L-Arginino)succinate (R01954, EC 6.3.4.5). Catalysed by argininosuccinate synthase: KJY40_24210.
3) N-(L-Arginino)succinate => L-Arginine + Fumarate. N-(L-Arginino)succinate <=> Fumarate + L-Arginine (R01086, EC 4.3.2.1). Catalysed by argininosuccinate lyase: argH (KJY40_15545), argH (KJY40_29355).

[Reaction sequence 3 (genes listed for only part of it)]
1) Ammonia => L-Glutamine. ATP + L-Glutamate + Ammonia <=> ADP + Orthophosphate + L-Glutamine (R00253, EC 6.3.1.2). Catalysed by glutamine synthetase: glnA (KJY40_02695), KJY40_12110, KJY40_12445, KJY40_12530, KJY40_15460, KJY40_22905, KJY40_28965, KJY40_28975.
2) L-Glutamine => Carbamoyl phosphate. 2 ATP + L-Glutamine + HCO3- + H2O <=> 2 ADP + Orthophosphate + L-Glutamate + Carbamoyl phosphate (R00575, EC 6.3.5.5). Catalysed by carbamoyl-phosphate synthase large subunit: carB (KJY40_04955), KJY40_20945; carbamoyl-phosphate synthase small subunit: carA (KJY40_04950).
3) Carbamoyl phosphate => L-Citrulline. Reaction R01398 (KJY40_23540, argF), as in step 1 of reaction sequence 2.
4) L-Citrulline => N-(L-Arginino)succinate. Reaction R01954 (KJY40_24210), as in step 2 of reaction sequence 2.
5) N-(L-Arginino)succinate => L-Arginine. Reaction R01086 (argH), as in step 3 of reaction sequence 2.
6) L-Arginine => CO2 + Ammonia. Reaction R13308. No gene is listed for this step.

[Further reactions]
* N-Acetyl-L-citrulline => L-Citrulline. N-Acetyl-L-citrulline + H2O <=> Acetate + L-Citrulline (R09107, EC 3.5.1.16). Catalysed by acetylornithine deacetylase: argE.
* L-Glutamate <=> Ammonia. L-Glutamate + NAD+ + H2O <=> 2-Oxoglutarate + Ammonia + NADH + H+ (R00243, EC 1.4.1.2). Catalysed by glutamate dehydrogenase: KJY40_16775.
* Ammonia <=> Carbamoyl phosphate. ATP + Ammonia + HCO3- <=> ADP + Carbamoyl phosphate + H2O (R00150, EC 2.7.2.2). Catalysed by carbamate kinase: arcC (KJY40_23545).
* L-Glutamate <=> Ammonia. L-Glutamate + NADP+ + H2O <=> 2-Oxoglutarate + Ammonia + NADPH + H+ (R00248, EC 1.4.1.4). Catalysed by glutamate dehydrogenase (NADP+): gdhA (KJY40_26115).
* L-Arginine <=> L-Citrulline. L-Arginine + H2O <=> L-Citrulline + Ammonia (R00552, EC 3.5.3.6). Catalysed by arginine deiminase: arcA (KJY40_23535).
* L-Glutamine => Ammonia. L-Glutamine + H2O <=> L-Glutamate + Ammonia (R00256, EC 3.5.1.2, 3.5.1.38, 6.3.5.5). Catalysed by glutaminase: glsB (KJY40_17650); carbamoyl-phosphate synthase large subunit: carB, KJY40_20945; carbamoyl-phosphate synthase small subunit: carA; glutamin-(asparagin-)ase: KJY40_11005.
* Urea <=> Urea-1-carboxylate. ATP + Urea + HCO3- <=> ADP + Orthophosphate + Urea-1-carboxylate (R00774, EC 6.3.4.6). Catalysed by urea/guanidine carboxylase: uca (KJY40_07870).
* Urea-1-carboxylate => CO2. Urea-1-carboxylate + H2O <=> 2 CO2 + 2 Ammonia (R00005, EC 3.5.1.54). Catalysed by allophanate hydrolase: atzF (KJY40_07865).
* Urea => Ammonia + HCO3-. Urea + 2 H2O <=> HCO3- + 2 Ammonia (R13420, EC 3.5.1.5). Catalysed by urease subunit alpha: ureC (KJY40_03975); urease subunit beta: KJY40_03980; urease subunit gamma: ureA (KJY40_03995).
* 2-Oxoglutarate => L-Glutamate. L-Alanine + 2-Oxoglutarate <=> Pyruvate + L-Glutamate (R00258, EC 2.6.1.2). Catalysed by alanine-synthesizing transaminase: KJY40_20625.
* 2-Oxoglutarate => L-Glutamate. L-Aspartate + 2-Oxoglutarate <=> Oxaloacetate + L-Glutamate (R00355, EC 2.6.1.1). Catalysed by aspartate aminotransferase: KJY40_08840.

This pathway is Arginine biosynthesis - Pseudomonas fitomaticsae.
KEGG pathway pfit00220
Class: Metabolism > Amino acid metabolism

[Modules complete in this genome]
* Ornithine biosynthesis, glutamate => ornithine (M00028)
* Arginine biosynthesis, ornithine => arginine (M00844)
